Organism: Sorghum bicolor

Inferred computationally, by protein orthology, from the curated rice pathway; names of forms and residue numbers follow that pathway's proteins.

Steps:

Step 1. pantoyl lactone+beta-alanine->pantothenate
Reaction: pantoyl lactone + b-Ala -> PanK
Compartment: cytosol
Catalyst: LOC8060864, pantoate-beta-alanine ligase activity (EC 6.3.2.1)
Where:
  pantoyl lactone = (R)-pantolactone
  b-Ala = beta-alanine zwitterion
  PanK = (R)-pantothenate
Leads on, in another pathway, to: Pantothenate kinase

Members (1): LOC8060864

Pathway: Pantothenate biosynthesis III
Plant Reactome R-SBI-1119568; GO: pantothenate biosynthetic process (GO:0015940)

Part of: Cofactor biosyntheses